Organism: Arthrobacter ulcerisalmonis. Proteins placed by automatic annotation (unreviewed entries).

Sub-pathway: 2-hydroxy-3-oxobutyl phosphate from D-ribulose 5-phosphate
Step 1 of 1: 3,4-dihydroxy-2-butanone-4-phosphate synthase (EC 4.1.99.12). Genes: ribBA_2 (PSET11_02283, A0A3P5XMI4)
  D-ribulose 5-phosphate = (2S)-2-hydroxy-3-oxobutyl phosphate + formate + H(+) [RHEA:18457]

Sub-pathway: 5-amino-6-(D-ribitylamino)uracil from GTP
Step 1 of 4: GTP cyclohydrolase II (EC 3.5.4.25). Genes: ribBA_1 (PSET11_02282, A0A3P5X6K4), hsaA (PSET11_02916, A0A3P5X9V8)
  GTP + 4 H2O = 2,5-diamino-6-hydroxy-4-(5-phosphoribosylamino)-pyrimidine + formate + 2 phosphate + 3 H(+) [RHEA:23704]
Step 2 of 4: diaminohydroxyphosphoribosylaminopyrimidine deaminase (EC 3.5.4.26); 5-amino-6-(5-phosphoribosylamino)uracil reductase (EC 1.1.1.193). Genes: ribD (PSET11_02285, A0A3P5XGD7)
  2,5-diamino-6-hydroxy-4-(5-phosphoribosylamino)-pyrimidine + H2O + H(+) = 5-amino-6-(5-phospho-D-ribosylamino)uracil + NH4(+) [RHEA:21868]
  5-amino-6-(5-phospho-D-ribitylamino)uracil + NADP(+) = 5-amino-6-(5-phospho-D-ribosylamino)uracil + NADPH + H(+) [RHEA:17845]

Sub-pathway: riboflavin from 2-hydroxy-3-oxobutyl phosphate and 5-amino-6-(D-ribitylamino)uracil
Step 1 of 2: 6,7-dimethyl-8-ribityllumazine synthase (EC 2.5.1.78). Genes: ribH (PSET11_02281, A0A3P5XMP3)
  (2S)-2-hydroxy-3-oxobutyl phosphate + 5-amino-6-(D-ribitylamino)uracil = 6,7-dimethyl-8-(1-D-ribityl)lumazine + phosphate + 2 H2O + H(+) [RHEA:26152]

Pathway: riboflavin biosynthesis (cofactor biosynthesis) in Arthrobacter ulcerisalmonis.
